Pathway: Glyoxylate and dicarboxylate metabolism - Streptomyces durmitorensis
KEGG pathway sdur00630
Organism: Streptomyces durmitorensis (Prokaryotes > Bacteria > Actinomycetota > Streptomyces)
Projected from a reference pathway through KEGG orthologs, so not all of it need apply to this organism.
Class: Metabolism > Carbohydrate metabolism

Glyoxylate cycle (module M00012, complete in this genome)
Step 1: Acetyl-CoA + Oxaloacetate <=> Citrate. Citrate + CoA <=> Acetyl-CoA + H2O + Oxaloacetate (R00351, EC 2.3.3.1). Catalysed by citrate synthase: M4V62_12250, M4V62_12255, M4V62_23930, M4V62_27140.
Step 2: Citrate <=> cis-Aconitate. Citrate <=> cis-Aconitate + H2O (R01325, EC 4.2.1.3). Catalysed by aconitate hydratase: acnA (M4V62_11590).
Step 3: cis-Aconitate <=> Isocitrate. Isocitrate <=> cis-Aconitate + H2O (R01900, EC 4.2.1.3). Catalysed by aconitate hydratase: acnA.
Step 4: Isocitrate => Glyoxylate. Isocitrate <=> Succinate + Glyoxylate (R00479, EC 4.1.3.1). Catalysed by isocitrate/methylisocitrate lyase: aceA (M4V62_05220).
Step 5: Acetyl-CoA + Glyoxylate <=> (S)-Malate. (S)-Malate + CoA <=> Acetyl-CoA + H2O + Glyoxylate (R00472, EC 2.3.3.9). Catalysed by malate synthase: aceB (M4V62_05225), aceB (M4V62_09935).
Step 6: (S)-Malate <=> Oxaloacetate. (S)-Malate + NAD+ <=> Oxaloacetate + NADH + H+ (R00342, EC 1.1.1.37). Catalysed by malate dehydrogenase: M4V62_17750.

Propanoyl-CoA metabolism, propanoyl-CoA => succinyl-CoA (module M00741, complete in this genome)
Step 1: Propanoyl-CoA => (S)-Methylmalonyl-CoA. ATP + Propanoyl-CoA + HCO3- <=> ADP + Orthophosphate + (S)-Methylmalonyl-CoA (R01859, EC 6.4.1.3). Catalysed by acetyl-CoA/propionyl-CoA/long-chain acyl-CoA carboxylase, biotin carboxylase, biotin carboxyl carrier protein: M4V62_17105; propionyl-CoA/long-chain acyl-CoA carboxylase carboxyl transferase subunit: M4V62_17085; acyl-CoA carboxylase epsilon subunit: M4V62_17090.
Step 2: (S)-Methylmalonyl-CoA => (R)-Methylmalonyl-CoA. (R)-Methylmalonyl-CoA <=> (S)-Methylmalonyl-CoA (R02765, EC 5.1.99.1). Catalysed by methylmalonyl-CoA/ethylmalonyl-CoA epimerase: mce (M4V62_14725).
Step 3: (R)-Methylmalonyl-CoA <=> Succinyl-CoA (R00833, EC 5.4.99.2). Catalysed by methylmalonyl-CoA mutase: scpA (M4V62_35945), mutA (M4V62_35950); methylmalonyl-CoA mutase, N-terminal domain: M4V62_17395.

Photorespiration (module M00532, partly present)
Step 1: D-Ribulose 1,5-bisphosphate => 2-Phosphoglycolate + 3-Phospho-D-glycerate. Reaction R03140. No gene is listed for this step.
Step 2: 2-Phosphoglycolate => Glycolate. 2-Phosphoglycolate + H2O <=> Glycolate + Orthophosphate (R01334, EC 3.1.3.18). Catalysed by phosphoglycolate phosphatase: M4V62_23715.
Step 3: Glycolate + Oxygen <=> Glyoxylate + Hydrogen peroxide (R00475, EC 1.1.3.15). Catalysed by glycolate dehydrogenase FAD-linked subunit: M4V62_39965, M4V62_01835, M4V62_26215.
Step 4: Hydrogen peroxide => Oxygen. 2 Hydrogen peroxide <=> Oxygen + 2 H2O (R00009, EC 1.11.1.6). Catalysed by catalase: M4V62_02625, M4V62_10250, M4V62_15560.
Step 5: From the product of step 3: Glyoxylate + L-Glutamate => 2-Oxoglutarate + Glycine. Glycine + 2-Oxoglutarate <=> Glyoxylate + L-Glutamate (R00372, EC 2.6.1.44). Catalysed by alanine-glyoxylate transaminase / serine-glyoxylate transaminase / serine-pyruvate transaminase: M4V62_41365.
* Alternative to step 5: Glyoxylate => Glycine. L-Alanine + Glyoxylate <=> Pyruvate + Glycine (R00369, EC 2.6.1.44). Catalysed by alanine-glyoxylate transaminase / serine-glyoxylate transaminase / serine-pyruvate transaminase: M4V62_41365.
Step 6: Glycine => L-Serine. 5,10-Methylenetetrahydrofolate + Glycine + H2O <=> Tetrahydrofolate + L-Serine (R00945, EC 2.1.2.1). Catalysed by glycine hydroxymethyltransferase: M4V62_38240, M4V62_14180, M4V62_14895, M4V62_17620.
Step 7: L-Serine + Glyoxylate <=> Hydroxypyruvate + Glycine (R00588, EC 2.6.1.45). Catalysed by alanine-glyoxylate transaminase / serine-glyoxylate transaminase / serine-pyruvate transaminase: M4V62_41365.
Step 8: Hydroxypyruvate => D-Glycerate. Reaction R01388 or R01392. No gene is listed for this step.
Step 9: D-Glycerate => 3-Phospho-D-glycerate. Reaction R01514. No gene is listed for this step.
Step 10: From the product of step 7: Glycine => Ammonia. Glycine + Tetrahydrofolate + NAD+ <=> 5,10-Methylenetetrahydrofolate + Ammonia + CO2 + NADH + H+ (R01221, EC 1.4.1.27). Catalysed by glycine cleavage system P protein (glycine dehydrogenase): gcvP (M4V62_35290); dihydrolipoyl dehydrogenase: lpdA (M4V62_03855), lpdA (M4V62_30170); glycine cleavage system T protein (aminomethyltransferase): gcvT (M4V62_14170); glycine cleavage system H protein: gcvH (M4V62_14175).

Further reactions
* Acetyl-CoA => Acetoacetyl-CoA. 2 Acetyl-CoA <=> CoA + Acetoacetyl-CoA (R00238, EC 2.3.1.9). Catalysed by acetyl-CoA C-acetyltransferase: M4V62_38045, M4V62_07815, M4V62_08210, M4V62_14720, M4V62_19275, M4V62_25150, M4V62_29205.
* (2S)-Ethylmalonyl-CoA <=> (2R)-Ethylmalonyl-CoA (R09979, EC 5.1.99.1). Catalysed by methylmalonyl-CoA/ethylmalonyl-CoA epimerase: mce.
* (2R)-Ethylmalonyl-CoA <=> (2S)-Methylsuccinyl-CoA (R09292, EC 5.4.99.63). Catalysed by ethylmalonyl-CoA mutase: M4V62_09170.
* L-Glutamate => L-threo-3-Methylaspartate. L-threo-3-Methylaspartate <=> L-Glutamate (R00262, EC 5.4.99.1). Catalysed by methylaspartate mutase sigma subunit: M4V62_06655; methylaspartate mutase epsilon subunit: M4V62_06650.
* Glyoxylate => 2-Hydroxy-3-oxopropanoate. 2 Glyoxylate <=> 2-Hydroxy-3-oxopropanoate + CO2 (R00013, EC 4.1.1.47). Catalysed by tartronate-semialdehyde synthase: gcl (M4V62_10260).
* Formate <=> CO2. Formate + NAD+ <=> H+ + CO2 + NADH (R00519, EC 1.17.1.9). Catalysed by formate dehydrogenase subunit gamma: M4V62_33420.
* Formyl-CoA => Oxalyl-CoA + Formate. Formyl-CoA + Oxalate <=> Formate + Oxalyl-CoA (R07290, EC 2.8.3.16). Catalysed by formyl-CoA transferase: frc (M4V62_08565).
* 2-Oxoglutarate + Glyoxylate => 2-Hydroxy-3-oxoadipate. 2-Hydroxy-3-oxoadipate + CO2 <=> 2-Oxoglutarate + Glyoxylate (R00474, EC 2.2.1.5). Catalysed by multifunctional 2-oxoglutarate metabolism enzyme: M4V62_15175.
* Glycolate => Glyoxylate. Glycolate + Acceptor <=> Glyoxylate + Reduced acceptor (R00476, EC 1.1.99.14). Catalysed by glycolate dehydrogenase FAD-linked subunit: M4V62_39965, M4V62_01835, M4V62_26215.
* L-Glutamate => L-Glutamine. ATP + L-Glutamate + Ammonia <=> ADP + Orthophosphate + L-Glutamine (R00253, EC 6.3.1.2). Catalysed by glutamine synthetase: M4V62_28330, M4V62_29805, M4V62_29980, glnA (M4V62_30060), M4V62_33970.
* Hydroxypyruvate <=> 2-Hydroxy-3-oxopropanoate (R01394, EC 5.3.1.22). Catalysed by hydroxypyruvate isomerase: M4V62_10240.
* D-Glycerate <=> 2-Hydroxy-3-oxopropanoate. D-Glycerate + NAD+ <=> 2-Hydroxy-3-oxopropanoate + NADH + H+ (R01745, EC 1.1.1.60). Catalysed by 2-hydroxy-3-oxopropionate reductase: M4V62_10245.
* D-Glycerate <=> 2-Hydroxy-3-oxopropanoate. D-Glycerate + NADP+ <=> 2-Hydroxy-3-oxopropanoate + NADPH + H+ (R01747, EC 1.1.1.60). Catalysed by 2-hydroxy-3-oxopropionate reductase: M4V62_10245.
* D-Glycerate => 2-Phospho-D-glycerate. D-Glycerate + ATP <=> 2-Phospho-D-glycerate + ADP (R08572, EC 2.7.1.165). Catalysed by glycerate 2-kinase: M4V62_09230, M4V62_30355.
* Acetate => Acetyl-CoA. ATP + Acetate + CoA <=> AMP + Diphosphate + Acetyl-CoA (R00235, EC 6.2.1.1). Catalysed by acetyl-CoA synthetase: M4V62_06640, M4V62_10300, acs (M4V62_20370).
* 4-Hydroxy-2-oxoglutarate <=> Pyruvate + Glyoxylate (R00470, EC 4.1.3.42). Catalysed by 2-dehydro-3-deoxyphosphogluconate aldolase / (4S)-4-hydroxy-2-oxoglutarate aldolase: M4V62_29045, eda (M4V62_29420).
* N-Formylderivatives => Formate. 10-Formyltetrahydrofolate + H2O <=> Formate + Tetrahydrofolate (R00944, EC 3.5.1.10). Catalysed by formyltetrahydrofolate deformylase: purU (M4V62_24025).
* meso-Tartaric acid <=> 2-Hydroxy-3-oxosuccinate. meso-Tartaric acid + NAD+ <=> 2-Hydroxy-3-oxosuccinate + NADH + H+ (R02545, EC 1.1.1.93). Catalysed by tartrate dehydrogenase/decarboxylase / D-malate dehydrogenase: M4V62_01260.
* (R,R)-Tartaric acid <=> 2-Hydroxy-3-oxosuccinate. (R,R)-Tartaric acid + NAD+ <=> 2-Hydroxy-3-oxosuccinate + NADH + H+ (R06180, EC 1.1.1.93). Catalysed by tartrate dehydrogenase/decarboxylase / D-malate dehydrogenase: M4V62_01260.

Compounds on the reference map, across all species
Oxygen; CO2; Ammonia; Pyruvate; Acetyl-CoA; L-Glutamate; 2-Oxoglutarate; Hydrogen peroxide; Acetate; Oxaloacetate; Glycine; Succinate; Glyoxylate; Formate; L-Glutamine; L-Serine; Succinyl-CoA; Propanoyl-CoA; Glycerone phosphate; Butanoyl-CoA; (S)-Malate; Citrate; Glycolate; Hydroxypyruvate; 3-Phospho-D-glycerate; Oxalate; D-Glycerate; Glycolaldehyde; Isocitrate; Oxalyl-CoA; Acetoacetyl-CoA; cis-Aconitate; meso-Tartaric acid; 2-Phospho-D-glycerate; (S)-Methylmalonyl-CoA; Formyl-CoA; Crotonoyl-CoA; Pentanoyl-CoA; (R,R)-Tartaric acid; Dihydroxyfumarate; 2-Phosphoglycolate; 4-Hydroxy-2-oxoglutarate; 2-Hydroxy-3-oxopropanoate; D-Ribulose 1,5-bisphosphate; (R)-Methylmalonyl-CoA; Ethylene glycol; Mesaconate; 3-Ethylmalate; 3-Oxalomalate; 3-Propylmalate; Formyl phosphate; 2-Hydroxy-3-oxoadipate; 2-Hydroxy-3-oxosuccinate; trans-2,3-Epoxysuccinate; (R)-3-Hydroxybutanoyl-CoA; L-threo-3-Methylaspartate; L-Malyl-CoA; L-erythro-3-Methylmalyl-CoA; 2-Methylfumaryl-CoA; N-Formylderivatives; (2S)-Ethylmalonyl-CoA; (2S)-Methylsuccinyl-CoA; (2R)-Ethylmalonyl-CoA; D-Ribulose 1-phosphate

Modules complete in this genome
* Glyoxylate cycle (M00012)
* Propanoyl-CoA metabolism, propanoyl-CoA => succinyl-CoA (M00741)
* Glycine cleavage system (M00621)

Related pathways
* Glycolysis / Gluconeogenesis; Citrate cycle (TCA cycle); Pentose phosphate pathway; Ascorbate and aldarate metabolism; Fatty acid degradation; Purine metabolism; Alanine, aspartate and glutamate metabolism; Glycine, serine and threonine metabolism; Pyruvate metabolism; Carbon fixation by Calvin cycle; Vitamin B6 metabolism; Nitrogen metabolism
